Pyridoxal phosphate biosynthesis in Gilliamella apicola wkB1

Genome GCF_000599985.1 (Gammaproteobacteria); 5 of 8 orthologous groups present.

- PdxB, 4-phosphoerythronate dehydrogenase (COG1052; EC 1.1.1.290): GAPWK_RS03505 (WP_025314906.1, 335 aa)
- dxs, Deoxyxylulose-5-phosphate synthase (COG1154; EC 2.2.1.7): GAPWK_RS09930 (WP_110287272.1, 621 aa)
- pdxK, Pyridoxal/pyridoxine/pyridoxamine kinase (COG2240; EC 2.7.1.35): GAPWK_RS01030 (WP_025314444.1, 288 aa), GAPWK_RS13245 (WP_025316694.1, 286 aa)
- SNZ1, Pyridoxal 5'-phosphate synthase subunit PdxS (COG0214; EC 4.3.3.6): GAPWK_RS08895 (WP_025315882.1, 295 aa)
- SNZ2, Pyridoxal 5'-phosphate synthase subunit PdxT (glutamine amidotransferase) (COG0311; EC 4.3.3.6): GAPWK_RS08900 (WP_025315883.1, 197 aa)
Not found in this genome: pdxA (COG1995), pdxJ (COG0854), pdxH (COG0259)
